Target: Or8a1b
Organism: Mus musculus (translated from human by orthology)
Identifier: Q8VGE3

Regulation collected from pathway and interaction resources:
- Lhx2 (LIM/homeobox protein Lhx2) induces transcription of Or8a1b [Pavlidis2021; PMID 15173589, 17350283]